EMBL GEMs Prevotellamassilia timonensis Marseille P2831: Alternate Carbon Metabolism
Organism: Prevotellamassilia timonensis Marseille P2831
49 reactions and 43 genes.
The model file names no subsystems; reactions are grouped by the subsystem or pathway that their identifiers have in BiGG, VMH, KEGG or MetaCyc, so a group may be only a fragment of its pathway.

- (S)-Propane-1,2-diol [extracellular space] <-> (S)-Propane-1,2-diol [cytosol]. S-Propane-1,2-diol facilitated transport, no gene assigned.
- D-Ribulose 5-phosphate <-> D-Arabinose 5-phosphate in the cytosol. Arabinose-5-phosphate isomerase (EC 5.3.1.13), encoded by BQ5453_RS13435.
- N-acetylmuramate 6-phosphate + H2O -> N-Acetyl-D-glucosamine 6-phosphate + D-Lactate in the cytosol. N-acetylmuramate 6-phosphate hydrolase (EC 4.2.1.126), no gene assigned.
- N-Acetyl-D-glucosamine 6-phosphate + H2O -> Acetate + D-Glucosamine 6-phosphate in the cytosol. N-acetylglucosamine-6-phosphate deacetylase (EC 3.5.1.25), encoded by nagA.
- D-Glucosamine 6-phosphate + H2O -> D-Fructose 6-phosphate + Ammonium in the cytosol. Glucosamine-6-phosphate deaminase (EC 3.5.99.6), encoded by nagB.
- D-Mannose 6-phosphate <-> D-Fructose 6-phosphate in the cytosol. Mannose-6-phosphate isomerase (EC 5.3.1.8), encoded by BQ5453_RS11790 or BQ5453_RS07925 or WP_083361165.1.
- N-Acetylneuraminate -> N-Acetyl-D-mannosamine + Pyruvate in the cytosol. N-Acetylneuraminate lyase (EC 4.1.3.3), encoded by BQ5453_RS02230.
- Methylisocitrate <-> Pyruvate + Succinate in the cytosol. Methylisocitrate lyase (EC 4.1.3.30), no gene assigned.
- Propanoyl-CoA + Succinate -> Propionate (n-C3:0) + Succinyl-CoA in the cytosol. Propanoyl-CoA: succinate CoA-transferase (EC 2.8.3.1), encoded by BQ5453_RS02605.
- ATP + CoA + Propionate (n-C3:0) -> ADP + Phosphate + Propanoyl-CoA in the cytosol. Acetate-CoA ligase (ADP-forming) (EC 6.2.1.13), no gene assigned.
- H2O + Oxaloacetate + Propanoyl-CoA -> 2-Methylcitrate + CoA + H+ in the cytosol. 2-methylcitrate synthase (EC 2.3.3.5), encoded by BQ5453_RS12800.
- 2-Oxobutanoate + CoA + Ferredoxin (oxidized form 4:2) <-> CO2 + H+ + Propanoyl-CoA + Ferredoxin (reduced form 4:2) in the cytosol. Pyruvate synthase, no gene assigned.
- Phosphate + Propanoyl-CoA -> CoA + Propanoyl phosphate in the cytosol. Phosphate acetyltransferase (EC 2.3.1.8), encoded by pta.
- ADP + Propanoyl phosphate <-> ATP + Propionate (n-C3:0) in the cytosol. Propionate kinase (EC 2.7.2.15), encoded by BQ5453_RS09005.
- Allantoate + 2 H+ + 2 H2O -> CO2 + 2 Ammonium + (-)-Ureidoglycolate in the cytosol. Allantoate amidohydrolase (EC 3.5.3.9), no gene assigned.
- D Arabinose <-> D-Ribulose in the cytosol. L-fucose isomerase (EC 5.3.1.3), encoded by mutS.
- H2O + Cyclic diguanosine monophosphate -> H+ + 5-Phosphoguanylyl(3->5)guanosine in the cytosol. 3,5-cyclic-nucleotide phosphodiesterase, encoded by porX.
- ATP + Deoxyribose -> 2-Deoxy-D-ribose 5-phosphate + ADP + H+ in the cytosol. Deoxyribokinase (EC 2.7.1.15), encoded by BQ5453_RS02560.
- 2-Deoxy-D-ribose 5-phosphate -> Acetaldehyde + Glyceraldehyde 3-phosphate in the cytosol. Deoxyribose-phosphate aldolase (EC 4.1.2.4), encoded by WP_071122007.1.
- D-Tagatose 1,6-biphosphate <-> Dihydroxyacetone phosphate + Glyceraldehyde 3-phosphate in the cytosol. Tagatose-bisphosphate aldolase (EC 4.1.2.40), no gene assigned.
- Glycerol 3-phosphate + NADP+ <-> Dihydroxyacetone phosphate + H+ + NADPH in the cytosol. Glycerol-3-phosphate dehydrogenase (NADP) (EC 1.1.1.94), encoded by WP_022102743.1.
- 2-Deoxy-D-ribose 1-phosphate <-> 2-Deoxy-D-ribose 5-phosphate in the cytosol. Phosphopentomutase 2 (deoxyribose) (EC 5.4.2.7), no gene assigned.
- D-tartrate -> H2O + Oxaloacetate in the cytosol. D(-)-tartrate dehydratase (EC 4.2.1.81), encoded by BQ5453_RS04995.
- Butanoyl-CoA + FAD + H2O + NAD+ -> Acetoacetyl-CoA + FADH2 + H+ + NADH in the cytosol. Fatty acid oxidation (Butanoyl-CoA ), no gene assigned.
- Glycerol 3-phosphate + H2O -> Glycerol + Phosphate in the cytosol. Glycerol-3-phosphatase (EC 3.1.3.21), encoded by WP_083361195.1.
- H2O + Melibiose -> D-Galactose + D-Glucose in the cytosol. A-galactosidase (melibiose) (EC 3.2.1.22), encoded by BQ5453_RS00280 or WP_071122084.1 or BQ5453_RS06525.
- ATP + D-Galactose <-> ADP + Alpha-D-Galactose 1-phosphate + H+ in the cytosol. Galactokinase (EC 2.7.1.6), encoded by galK.
- Galactitol 1-phosphate + NAD+ <-> H+ + NADH + D-Tagatose 6-phosphate in the cytosol. Galactitol-1-phosphate dehydrogenase (EC 1.1.1.251, 1.1.1.), no gene assigned.
- ATP + D-Tagatose 6-phosphate -> ADP + H+ + D-Tagatose 1,6-biphosphate in the cytosol. Phosphofructokinase (EC 2.7.1.56), encoded by pfkA.
- Myo-Inositol + NADP+ <-> H+ + NADPH + 2-Inosose in the cytosol. Ketoinositol reductase, encoded by BQ5453_RS10275 or WP_071122972.1.
- H2O + Lactose -> D-Galactose + D-Glucose in the cytosol. B-galactosidase (EC 3.2.1.23), encoded by BQ5453_RS03380 or lacZ.
- Trehalose <-> Maltose in the cytosol. Maltose trehalose isomerase (EC 5.4.99.16), encoded by BQ5453_RS06525.
- Maltose + Maltotriose -> D-Glucose + Maltotetraose in the cytosol. Amylomaltase (maltotriose) (EC 2.4.1.25), encoded by BQ5453_RS09625.
- Maltose + Maltotetraose -> D-Glucose + Maltopentaose in the cytosol. Amylomaltase (maltotetraose) (EC 2.4.1.25), encoded by BQ5453_RS09625.
- Maltose + Maltopentaose -> D-Glucose + Maltohexaose in the cytosol. Amylomaltase (maltopentaose) (EC 2.4.1.25), encoded by BQ5453_RS09625.
- Maltose + Maltohexaose -> D-Glucose + Maltoheptaose in the cytosol. Amylomaltase (maltohexaose) (EC 2.4.1.25), encoded by BQ5453_RS09625.
- H2O + Maltoheptaose -> D-Glucose + Maltohexaose in the cytosol. Maltodextrin glucosidase (maltoheptaose) (EC 3.2.1.20), encoded by BQ5453_RS00280 or BQ5453_RS06525.
- H2O + Maltohexaose -> D-Glucose + Maltopentaose in the cytosol. Maltodextrin glucosidase (maltohexaose) (EC 3.2.1.20), encoded by BQ5453_RS00280 or BQ5453_RS06525.
- H2O + Maltopentaose -> D-Glucose + Maltotetraose in the cytosol. Maltodextrin glucosidase (maltopentaose) (EC 3.2.1.74), encoded by BQ5453_RS00280 or BQ5453_RS06525.
- H2O + Maltotetraose -> D-Glucose + Maltotriose in the cytosol. Maltodextrin glucosidase (maltotetraose), encoded by BQ5453_RS00280 or BQ5453_RS06525.
- H2O + Maltotriose -> D-Glucose + Maltose in the cytosol. Maltodextrin glucosidase (maltotriose) (EC 3.2.1.20), encoded by BQ5453_RS00280 or BQ5453_RS06525.
- 2-Oxobutanoate + CoA -> Formate + Propanoyl-CoA in the cytosol. 2-Oxobutanoate formate lyase (EC 2.3.1.54), encoded by pflB and pflA.
- 2-Phosphoglycolate + H2O -> Glycolate + Phosphate in the cytosol. Phosphoglycolate phosphatase (EC 3.1.3.18), encoded by BQ5453_RS03415 or WP_071123608.1 or folB or BQ5453_RS12175.
- D-Glucose 1-phosphate <-> D-Glucose 6-phosphate in the cytosol. Phosphoglucomutase (EC 5.4.2.5), encoded by gpmI or BQ5453_RS08405.
- D-Mannose 1-phosphate <-> D-Mannose 6-phosphate in the cytosol. Phosphomannomutase (EC 5.4.2.8), encoded by glmM or BQ5453_RS08670 or BQ5453_RS09775.
- ATP + D-Ribose -> ADP + H+ + Alpha-D-Ribose 5-phosphate in the cytosol. Ribokinase (EC 2.7.1.15), encoded by BQ5453_RS02560.
- H2O + Sucrose -> D-Fructose + D-Glucose in the cytosol. Sucrose hydrolyzing enzyme (EC 3.2.1.48), no gene assigned.
- ATP + D-Fructose -> ADP + D-Fructose 6-phosphate + H+ in the cytosol. Hexokinase (D-fructose:ATP) (EC 2.7.1.4), encoded by BQ5453_RS02560 or BQ5453_RS05210.
- UDPglucose <-> UDPgalactose in the cytosol. UDPglucose 4-epimerase (EC 5.1.3.2), encoded by BQ5453_RS00960 or BQ5453_RS06065 or galE.

Genes: BQ5453_RS13435, BQ5453_RS02230, nagA, BQ5453_RS09625, mutS, porX, BQ5453_RS02560, WP_071122007.1, BQ5453_RS04995, WP_022102743.1, WP_083361195.1, nagB, galK, BQ5453_RS00280, WP_071122084.1, BQ5453_RS06525, BQ5453_RS05210, BQ5453_RS10275, WP_071122972.1, BQ5453_RS03380, lacZ, BQ5453_RS11790, BQ5453_RS07925, WP_083361165.1, BQ5453_RS12800, pflB, pflA, pfkA, BQ5453_RS03415, WP_071123608.1, folB, BQ5453_RS12175, gpmI, BQ5453_RS08405, glmM, BQ5453_RS08670, BQ5453_RS09775, BQ5453_RS09005, BQ5453_RS02605, pta, BQ5453_RS00960, BQ5453_RS06065, galE